Organism: Ehrlichia muris AS145. Proteins placed by automatic annotation (unreviewed entries).

Other members. Genes: lspA (EMUR_04320, V9R8D6)

Pathway: lipoprotein biosynthesis (signal peptide cleavage) (protein modification) in Ehrlichia muris AS145.
